# Pentose phosphate pathway - Thermoanaerobacter italicus
KEGG pathway tit00030
Organism: Thermoanaerobacter italicus (Prokaryotes > Bacteria > Clostridia > Thermoanaerobacter)
Derived from the reference map by orthology, which does not show that the pathway is active here.
Class: Metabolism > Carbohydrate metabolism

[Pentose phosphate pathway, non-oxidative phase, fructose-6P => ribose-5P (module M00007, complete in this genome)]
1. D-Fructose 6-phosphate + D-Glyceraldehyde 3-phosphate <=> D-Erythrose 4-phosphate + D-Xylulose 5-phosphate (R01067, EC 2.2.1.1). Catalysed by transketolase: Thit_1580, Thit_1581, Thit_1847, Thit_1848.
2. D-Erythrose 4-phosphate + D-Fructose 6-phosphate <=> Sedoheptulose 7-phosphate + D-Glyceraldehyde 3-phosphate. Sedoheptulose 7-phosphate + D-Glyceraldehyde 3-phosphate <=> D-Erythrose 4-phosphate + D-Fructose 6-phosphate (R08575, EC 2.2.1.2). Catalysed by transaldolase: Thit_1582, Thit_1699.
3. Sedoheptulose 7-phosphate + D-Glyceraldehyde 3-phosphate <=> D-Ribose 5-phosphate + D-Xylulose 5-phosphate (R01641, EC 2.2.1.1). Catalysed by transketolase: Thit_1580, Thit_1581, Thit_1847, Thit_1848.
4. D-Xylulose 5-phosphate <=> D-Ribulose 5-phosphate. D-Ribulose 5-phosphate <=> D-Xylulose 5-phosphate (R01529, EC 5.1.3.1). Catalysed by ribulose-phosphate 3-epimerase: Thit_1304.
5. D-Ribulose 5-phosphate <=> D-Ribose 5-phosphate. D-Ribose 5-phosphate <=> D-Ribulose 5-phosphate (R01056, EC 5.3.1.6). Catalysed by ribose 5-phosphate isomerase B: Thit_0129, Thit_1579.

[Pentose phosphate pathway (Pentose phosphate cycle) (module M00004, partly present)]
1. beta-D-Glucose 6-phosphate => D-Glucono-1,5-lactone 6-phosphate. beta-D-Glucose 6-phosphate + NADP+ <=> D-Glucono-1,5-lactone 6-phosphate + NADPH + H+ (R02736, EC 1.1.1.363, 1.1.1.49). Catalysed by glucose-6-phosphate 1-dehydrogenase: Thit_0965. Alternatively: beta-D-Glucose 6-phosphate + NAD+ <=> D-Glucono-1,5-lactone 6-phosphate + NADH + H+ (R10907, EC 1.1.1.363). Catalysed by glucose-6-phosphate 1-dehydrogenase: Thit_0965.
2. D-Glucono-1,5-lactone 6-phosphate => 6-Phospho-D-gluconate. Reaction R02035. No gene is listed for this step.
3. 6-Phospho-D-gluconate => D-Ribulose 5-phosphate. 6-Phospho-D-gluconate + NADP+ <=> D-Ribulose 5-phosphate + CO2 + NADPH + H+ (R01528, EC 1.1.1.44). Catalysed by 6-phosphogluconate dehydrogenase: Thit_0172, Thit_0964, Thit_1743. Alternatively: 6-Phospho-D-gluconate + NAD+ <=> D-Ribulose 5-phosphate + CO2 + NADH + H+ (R10221, EC 1.1.1.343). Catalysed by 6-phosphogluconate dehydrogenase: Thit_0172, Thit_0964, Thit_1743.
4. D-Ribulose 5-phosphate <=> D-Xylulose 5-phosphate. Reaction R01529 (Thit_1304), as in step 4 of module M00007.
5. From the product of step 3: D-Ribulose 5-phosphate <=> D-Ribose 5-phosphate. Reaction R01056 (Thit_0129, Thit_1579), as in step 5 of module M00007.
6. D-Ribose 5-phosphate + D-Xylulose 5-phosphate <=> Sedoheptulose 7-phosphate + D-Glyceraldehyde 3-phosphate. Reaction R01641 (Thit_1580, Thit_1581, Thit_1847, Thit_1848), as in step 3 of module M00007.
7. Sedoheptulose 7-phosphate + D-Glyceraldehyde 3-phosphate <=> D-Erythrose 4-phosphate + D-Fructose 6-phosphate. Reaction R08575 (Thit_1582, Thit_1699), as in step 2 of module M00007.
8. D-Erythrose 4-phosphate + D-Xylulose 5-phosphate <=> D-Fructose 6-phosphate + D-Glyceraldehyde 3-phosphate. Reaction R01067 (Thit_1580, Thit_1581, Thit_1847, Thit_1848), as in step 1 of module M00007.
9. D-Fructose 6-phosphate <=> alpha-D-Glucose 6-phosphate. alpha-D-Glucose 6-phosphate <=> D-Fructose 6-phosphate (R13199, EC 5.3.1.9). Catalysed by glucose-6-phosphate isomerase: Thit_1603.
10. alpha-D-Glucose 6-phosphate <=> beta-D-Glucose 6-phosphate (R02739, EC 5.3.1.9). Catalysed by glucose-6-phosphate isomerase: Thit_1603.

[Formaldehyde assimilation, ribulose monophosphate pathway (module M00345, partly present)]
1. D-Ribulose 5-phosphate + Formaldehyde <=> D-arabino-Hex-3-ulose 6-phosphate. Reaction R05338. No gene is listed for this step.
2. D-arabino-Hex-3-ulose 6-phosphate <=> D-Fructose 6-phosphate. Reaction R05339. No gene is listed for this step.
3. D-Fructose 6-phosphate => D-Fructose 1,6-bisphosphate. ATP + D-Fructose 6-phosphate <=> ADP + D-Fructose 1,6-bisphosphate (R00756, EC 2.7.1.11). Catalysed by 6-phosphofructokinase 1: Thit_0261, Thit_1630.
4. D-Fructose 1,6-bisphosphate <=> D-Glyceraldehyde 3-phosphate. D-Fructose 1,6-bisphosphate <=> Glycerone phosphate + D-Glyceraldehyde 3-phosphate (R01068, EC 4.1.2.13). Catalysed by fructose-bisphosphate aldolase, class II: Thit_0120, Thit_0266, Thit_1576.

[Further reactions]
- 2-Dehydro-3-deoxy-6-phospho-D-gluconate <=> D-Glyceraldehyde 3-phosphate + Pyruvate (R05605, EC 4.1.2.14). Catalysed by 2-dehydro-3-deoxyphosphogluconate aldolase / (4S)-4-hydroxy-2-oxoglutarate aldolase: Thit_0162, Thit_0170, Thit_0181, Thit_1730.
- D-Ribose 5-phosphate <=> 5-Phospho-alpha-D-ribose 1-diphosphate. ATP + D-Ribose 5-phosphate <=> AMP + 5-Phospho-alpha-D-ribose 1-diphosphate (R01049, EC 2.7.6.1). Catalysed by ribose-phosphate pyrophosphokinase: Thit_2239.
- 2-Dehydro-3-deoxy-D-gluconate => 2-Dehydro-3-deoxy-6-phospho-D-gluconate. ATP + 2-Dehydro-3-deoxy-D-gluconate <=> ADP + 2-Dehydro-3-deoxy-6-phospho-D-gluconate (R01541, EC 2.7.1.45). Catalysed by 2-dehydro-3-deoxygluconokinase: Thit_0183, Thit_1740.
- alpha-D-Glucose 6-phosphate <=> beta-D-Fructose 6-phosphate (R02740, EC 5.3.1.9). Catalysed by glucose-6-phosphate isomerase: Thit_1603.
- D-Gluconic acid => 6-Phospho-D-gluconate. ATP + D-Gluconic acid <=> ADP + 6-Phospho-D-gluconate (R01737, EC 2.7.1.12). Catalysed by gluconokinase: Thit_1744.
- alpha-D-Ribose 1-phosphate <=> D-Ribose 5-phosphate (R01057, EC 5.4.2.2, 5.4.2.7). Catalysed by phosphopentomutase: Thit_0436; phosphomannomutase / phosphoglucomutase: Thit_0714.
- 2-Deoxy-D-ribose 1-phosphate <=> 2-Deoxy-D-ribose 5-phosphate (R02749, EC 5.4.2.7). Catalysed by phosphopentomutase: Thit_0436.
- 2-Deoxy-D-ribose 5-phosphate <=> D-Glyceraldehyde 3-phosphate. 2-Deoxy-D-ribose 5-phosphate <=> D-Glyceraldehyde 3-phosphate + Acetaldehyde (R01066, EC 4.1.2.4). Catalysed by deoxyribose-phosphate aldolase: Thit_0923.
- 2-Amino-2-deoxy-D-gluconate => D-Glucosaminate-6-phosphate. 2-Amino-2-deoxy-D-gluconate + Protein N(pi)-phospho-L-histidine <=> D-Glucosaminate-6-phosphate + Protein histidine (R10407, EC 2.7.1.203). Catalysed by D-glucosaminate PTS system EIIB component: Thit_0168; D-glucosaminate PTS system EIIC component: Thit_0166.

[Modules complete in this genome]
- Glucuronate degradation, glucuronate => pyruvate + glyceraldehyde-3P (M00061)
- PRPP biosynthesis, ribose-5P => PRPP (M00005)
- Pentose phosphate pathway, non-oxidative phase, fructose-6P => ribose-5P (M00007)
